Valine, leucine, and isoleucine metabolism in Bartonella florencae R4
Subsystem of EMBL GEMs Bartonella florencae R4, a genome-scale metabolic model of Bartonella florencae R4. It holds 11 reactions and 5 genes.
The model file names no subsystems; reactions are grouped by the subsystem or pathway that their identifiers have in BiGG, VMH, KEGG or MetaCyc, so a group may be only a fragment of its pathway.

1. Acetolactate synthase, EC 2.2.1.6
   H+ + 2 Pyruvate => (S)-2-Acetolactate + CO2  (cytosol)

2. Ketol-acid reductoisomerase (2,3-dihydroxy-3-methylbutanoate), EC 1.1.1.86
   (R)-2,3-Dihydroxy-3-methylbutanoate + NADP+ <=> (S)-2-Acetolactate + H+ + NADPH  (cytosol)
   Genes: WP_019218848.1

3. Dihydroxy-acid dehydratase (2,3-dihydroxy-3-methylbutanoate), EC 4.2.1.9
   (R)-2,3-Dihydroxy-3-methylbutanoate => 3-Methyl-2-oxobutanoate + H2O  (cytosol)
   Genes: WP_019219165.1

4. Valine transaminase, EC 2.6.1.6
   2-Oxoglutarate + L-Valine <=> 3-Methyl-2-oxobutanoate + L-Glutamate  (cytosol)
   Genes: WP_019218768.1

5. Isoleucine transaminase, EC 2.6.1.42
   2-Oxoglutarate + L-Isoleucine <=> (S)-3-Methyl-2-oxopentanoate + L-Glutamate  (cytosol)
   Genes: WP_019218768.1

6. Leucine transaminase, EC 2.6.1.67
   2-Oxoglutarate + L-Leucine <=> 4-Methyl-2-oxopentanoate + L-Glutamate  (cytosol)
   Genes: WP_019218768.1

7. L leucine dehydrogenase, EC 1.4.1.9
   H2O + L-Leucine + NAD+ <=> 4-Methyl-2-oxopentanoate + H+ + NADH + Ammonium  (cytosol)

8. L-threonine deaminase, EC 4.3.1.19
   L-Threonine => 2-Oxobutanoate + Ammonium  (cytosol)
   Genes: WP_019218493.1 or WP_019218836.1

9. 2-aceto-2-hydroxybutanoate synthase, EC 2.2.1.6
   2-Oxobutanoate + H+ + Pyruvate => (S)-2-Aceto-2-hydroxybutanoate + CO2  (cytosol)

10. Ketol-acid reductoisomerase (2-Acetolactate), EC 1.1.1.86
   (S)-2-Aceto-2-hydroxybutanoate + H+ + NADPH <=> (R)-2,3-Dihydroxy-3-methylpentanoate + NADP+  (cytosol)
   Genes: WP_019218848.1

11. Dihydroxy-acid dehydratase (2,3-dihydroxy-3-methylpentanoate), EC 4.2.1.9
   (R)-2,3-Dihydroxy-3-methylpentanoate => (S)-3-Methyl-2-oxopentanoate + H2O  (cytosol)
   Genes: WP_019219165.1

Genes: WP_019219165.1, WP_019218768.1, WP_019218848.1, WP_019218493.1, WP_019218836.1